A KEGG organism pathway
Organism: Halopseudomonas sp. SMJS2 (Prokaryotes > Bacteria > other Gammaproteobacteria > Halopseudomonas)
Genes are placed on KEGG's reference pathway by orthology. The organism may not use every step.

[Reactions]
  Adipyl-CoA => 5-Carboxy-2-pentenoyl-CoA. Adipyl-CoA + FAD <=> 5-Carboxy-2-pentenoyl-CoA + FADH2 (R06943, EC 1.3.99.-). Catalysed by acyl-CoA dehydrogenase: QAO71_07520.
  5-Carboxy-2-pentenoyl-CoA => (3S)-3-Hydroxyadipyl-CoA. 5-Carboxy-2-pentenoyl-CoA + H2O <=> (3S)-3-Hydroxyadipyl-CoA (R06942, EC 4.2.1.17). Catalysed by enoyl-CoA hydratase: QAO71_12365; 3-hydroxyacyl-CoA dehydrogenase / enoyl-CoA hydratase / 3-hydroxybutyryl-CoA epimerase / enoyl-CoA isomerase: fadB (QAO71_07490).
  (3S)-3-Hydroxyadipyl-CoA => 3-Oxoadipyl-CoA. (3S)-3-Hydroxyadipyl-CoA + NAD+ <=> 3-Oxoadipyl-CoA + NADH + H+ (R06941, EC 1.1.1.35). Catalysed by 3-hydroxyacyl-CoA dehydrogenase / enoyl-CoA hydratase / 3-hydroxybutyryl-CoA epimerase / enoyl-CoA isomerase: fadB.

This pathway is Caprolactam degradation - Halopseudomonas sp. SMJS2.
KEGG pathway hasm00930
Class: Metabolism > Xenobiotics biodegradation and metabolism
